1,6-anhydro-N-acetylmuramate degradation in Hydrococcus rivularis NIES-593

Class: Amino-sugar metabolism. Proteins placed by automatic annotation (unreviewed entries).

Member: anhydro-N-acetylmuramic acid kinase (EC 2.7.1.170). Genes: anmK (NIES593_12915, A0A1U7HFP4)
  1,6-anhydro-N-acetyl-beta-muramate + ATP + H2O = N-acetyl-D-muramate 6-phosphate + ADP + H(+) [RHEA:24952]
